Pyrimidine metabolism - Celeribacter ethanolicus
KEGG pathway ceh00240
Organism: Celeribacter ethanolicus (Prokaryotes > Bacteria > Alphaproteobacteria > Celeribacter)
Genes are placed on KEGG's reference pathway by orthology. The organism may not use every step.
Class: Metabolism > Nucleotide metabolism

Pyrimidine degradation, uracil => beta-alanine, thymine => 3-aminoisobutanoate (module M00046, complete in this genome)
(1) Uracil <=> 5,6-Dihydrouracil. 5,6-Dihydrouracil + NAD+ <=> Uracil + NADH + H+ (R00977, EC 1.3.1.1). Catalysed by dihydropyrimidine dehydrogenase (NAD+) subunit PreT: CEW89_00990; dihydropyrimidine dehydrogenase (NAD+) subunit PreA: CEW89_00995.
(2) 5,6-Dihydrouracil <=> 3-Ureidopropionate. 5,6-Dihydrouracil + H2O <=> 3-Ureidopropionate (R02269, EC 3.5.2.2). Catalysed by dihydropyrimidinase: hydA (CEW89_01015).
(3) 3-Ureidopropionate => beta-Alanine. 3-Ureidopropionate + H2O <=> beta-Alanine + CO2 + Ammonia (R00905, EC 3.5.1.6). Catalysed by beta-ureidopropionase / N-carbamoyl-L-amino-acid hydrolase: CEW89_01010, CEW89_05545.
(4) New starting compound: Thymine <=> (R)-5,6-Dihydrothymine. (R)-5,6-Dihydrothymine + NAD+ <=> Thymine + NADH + H+ (R11026, EC 1.3.1.1). Catalysed by dihydropyrimidine dehydrogenase (NAD+) subunit PreT: CEW89_00990; dihydropyrimidine dehydrogenase (NAD+) subunit PreA: CEW89_00995.
(5) (R)-5,6-Dihydrothymine <=> (R)-3-Ureidoisobutyrate. (R)-5,6-Dihydrothymine + H2O <=> (R)-3-Ureidoisobutyrate (R03055, EC 3.5.2.2). Catalysed by dihydropyrimidinase: hydA.
(6) (R)-3-Ureidoisobutyrate => (R)-3-Amino-2-methylpropanoate. (R)-3-Ureidoisobutyrate + H2O <=> (R)-3-Amino-2-methylpropanoate + CO2 + Ammonia (R04666, EC 3.5.1.6). Catalysed by beta-ureidopropionase / N-carbamoyl-L-amino-acid hydrolase: CEW89_01010, CEW89_05545.

Pyrimidine deoxyribonucleotide biosynthesis, UDP => dTTP (module M00938, complete in this genome)
(1) UDP => dUDP. dUDP + Thioredoxin disulfide + H2O <=> Thioredoxin + UDP (R02018, EC 1.17.4.1). Catalysed by ribonucleoside-diphosphate reductase alpha chain: CEW89_01290, CEW89_09725, CEW89_12565; ribonucleoside-diphosphate reductase beta chain: nrdF (CEW89_12560).
(2) dUDP <=> dUTP. ATP + dUDP <=> ADP + dUTP (R02331, EC 2.7.4.6). Catalysed by nucleoside-diphosphate kinase: CEW89_02860.
(3) dUTP => dUMP. dUTP + H2O <=> dUMP + Diphosphate (R02100, EC 3.6.1.23). Catalysed by dUTP diphosphatase: CEW89_09870.
(4) dUMP => dTMP. dUMP + 5,10-Methylenetetrahydrofolate <=> Dihydrofolate + dTMP (R02101, EC 2.1.1.45). Catalysed by thymidylate synthase: CEW89_08130.
(5) dTMP => dTDP. ATP + dTMP <=> ADP + dTDP (R02094, EC 2.7.4.9). Catalysed by dTMP kinase: tmk (CEW89_00480).
(6) dTDP <=> dTTP. ATP + dTDP <=> ADP + dTTP (R02093, EC 2.7.4.6). Catalysed by nucleoside-diphosphate kinase: CEW89_02860.

Pyrimidine ribonucleotide biosynthesis, UMP => UDP/UTP,CDP/CTP (module M00052, complete in this genome)
(1) UMP <=> UDP. ATP + UMP <=> ADP + UDP (R00158, EC 2.7.4.22). Catalysed by uridylate kinase: CEW89_03885.
(2) UDP <=> UTP. ATP + UDP <=> ADP + UTP (R00156, EC 2.7.4.6). Catalysed by nucleoside-diphosphate kinase: CEW89_02860.
(3) UTP => CTP. ATP + UTP + Ammonia <=> ADP + Orthophosphate + CTP (R00571, EC 6.3.4.2). Catalysed by CTP synthase: CEW89_07965. Alternatively: ATP + UTP + L-Glutamine + H2O <=> ADP + Orthophosphate + CTP + L-Glutamate (R00573, EC 6.3.4.2). Catalysed by CTP synthase: CEW89_07965.
(4) CTP <=> CDP. ATP + CDP <=> ADP + CTP (R00570, EC 2.7.4.6). Catalysed by nucleoside-diphosphate kinase: CEW89_02860.

Deoxyribonucleotide biosynthesis, ADP/GDP/CDP/UDP => dATP/dGTP/dCTP/dUTP (module M00053, complete in this genome)
(1) ADP => dADP. dADP + Thioredoxin disulfide + H2O <=> Thioredoxin + ADP (R02017, EC 1.17.4.1). Catalysed by ribonucleoside-diphosphate reductase alpha chain: CEW89_01290, CEW89_09725, CEW89_12565; ribonucleoside-diphosphate reductase beta chain: nrdF.
(2) dADP => dATP. ATP + dADP <=> ADP + dATP (R01137, EC 2.7.4.6). Catalysed by nucleoside-diphosphate kinase: CEW89_02860.
(3) New starting compound: GDP => dGDP. dGDP + Thioredoxin disulfide + H2O <=> GDP + Thioredoxin (R02019, EC 1.17.4.1). Catalysed by ribonucleoside-diphosphate reductase alpha chain: CEW89_01290, CEW89_09725, CEW89_12565; ribonucleoside-diphosphate reductase beta chain: nrdF.
(4) dGDP => dGTP. ATP + dGDP <=> ADP + dGTP (R01857, EC 2.7.4.6). Catalysed by nucleoside-diphosphate kinase: CEW89_02860.
(5) New starting compound: CDP => dCDP. dCDP + Thioredoxin disulfide + H2O <=> Thioredoxin + CDP (R02024, EC 1.17.4.1). Catalysed by ribonucleoside-diphosphate reductase alpha chain: CEW89_01290, CEW89_09725, CEW89_12565; ribonucleoside-diphosphate reductase beta chain: nrdF.
(6) dCDP <=> dCTP. ATP + dCDP <=> ADP + dCTP (R02326, EC 2.7.4.6). Catalysed by nucleoside-diphosphate kinase: CEW89_02860.
(7) New starting compound: UDP => dUDP. Reaction R02018 (CEW89_01290, CEW89_09725, CEW89_12565, nrdF), as in step 1 of module M00938.
(8) dUDP <=> dUTP. Reaction R02331 (CEW89_02860), as in step 2 of module M00938.

De novo pyrimidine biosynthesis, glutamine (+ PRPP) => UMP (module M00051, partly present)
(1) L-Glutamine => Carbamoyl phosphate. 2 ATP + L-Glutamine + HCO3- + H2O <=> 2 ADP + Orthophosphate + L-Glutamate + Carbamoyl phosphate (R00575, EC 6.3.5.5). Catalysed by carbamoyl-phosphate synthase large subunit: CEW89_18145; carbamoyl-phosphate synthase small subunit: CEW89_00290.
(2) Carbamoyl phosphate => N-Carbamoyl-L-aspartate. Carbamoyl phosphate + L-Aspartate <=> Orthophosphate + N-Carbamoyl-L-aspartate (R01397, EC 2.1.3.2). Catalysed by aspartate carbamoyltransferase catalytic subunit: CEW89_11120.
(3) N-Carbamoyl-L-aspartate <=> (S)-Dihydroorotate. (S)-Dihydroorotate + H2O <=> N-Carbamoyl-L-aspartate (R01993, EC 3.5.2.3). Catalysed by dihydroorotase: CEW89_07280, CEW89_11135.
(4) (S)-Dihydroorotate <=> Orotate. (S)-Dihydroorotate + Quinone <=> Orotate + Hydroquinone (R01868, EC 1.3.5.2). Catalysed by dihydroorotate dehydrogenase: CEW89_18535. Alternatively: (S)-Dihydroorotate + NAD+ <=> Orotate + H+ + NADH (R01869, EC 1.3.1.14). Catalysed by dihydroorotate dehydrogenase electron transfer subunit: CEW89_05535; dihydroorotate dehydrogenase (NAD+) catalytic subunit: CEW89_05540.
(5) Orotate + 5-Phospho-alpha-D-ribose 1-diphosphate <=> Orotidine 5'-phosphate. Orotidine 5'-phosphate + Diphosphate <=> Orotate + 5-Phospho-alpha-D-ribose 1-diphosphate (R01870, EC 2.4.2.10). Catalysed by orotate phosphoribosyltransferase: CEW89_05550, CEW89_07285.
(6) Orotidine 5'-phosphate => UMP. Orotidine 5'-phosphate <=> UMP + CO2 (R00965, EC 4.1.1.23). Catalysed by orotidine-5'-phosphate decarboxylase: pyrF (CEW89_11635).

Further reactions
  Uracil => UMP. UMP + Diphosphate <=> Uracil + 5-Phospho-alpha-D-ribose 1-diphosphate (R00966, EC 2.4.2.9). Catalysed by uracil phosphoribosyltransferase: CEW89_18465.
  UMP => Uridine. UMP + H2O <=> Uridine + Orthophosphate (R00963, EC 3.1.3.5). Catalysed by 5'/3'-nucleotidase: CEW89_07340; 5'-nucleotidase / UDP-sugar diphosphatase: CEW89_18555.
  Uracil <=> Pseudouridine 5'-phosphate. Uracil + D-Ribose 5-phosphate <=> Pseudouridine 5'-phosphate + H2O (R01055, EC 4.2.1.70). Catalysed by pseudouridylate synthase: CEW89_03505.
  dUMP => dUDP. ATP + dUMP <=> ADP + dUDP (R02098, EC 2.7.4.9). Catalysed by dTMP kinase: tmk.
  dUMP => Deoxyuridine. dUMP + H2O <=> Deoxyuridine + Orthophosphate (R02102, EC 3.1.3.5, 3.1.3.89). Catalysed by 5'/3'-nucleotidase: CEW89_07340; 5'-nucleotidase: CEW89_13030; 5'-nucleotidase / UDP-sugar diphosphatase: CEW89_18555.
  Deoxyuridine => dUMP. ATP + Deoxyuridine <=> ADP + dUMP (R02099, EC 2.7.1.21). Catalysed by thymidine kinase: CEW89_18130.
  Deoxyuridine <=> Uracil. Deoxyuridine + Orthophosphate <=> Uracil + 2-Deoxy-D-ribose 1-phosphate (R02484, EC 2.4.2.4). Catalysed by thymidine phosphorylase: CEW89_18450, CEW89_20355.
  dTMP => Thymidine. dTMP + H2O <=> Thymidine + Orthophosphate (R01569, EC 3.1.3.5, 3.1.3.89). Catalysed by 5'/3'-nucleotidase: CEW89_07340; 5'-nucleotidase: CEW89_13030; 5'-nucleotidase / UDP-sugar diphosphatase: CEW89_18555.
  Thymidine => dTMP. ATP + Thymidine <=> ADP + dTMP (R01567, EC 2.7.1.21). Catalysed by thymidine kinase: CEW89_18130.
  Thymidine <=> Thymine + 2-Deoxy-D-ribose 1-phosphate. Thymidine + Orthophosphate <=> Thymine + 2-Deoxy-D-ribose 1-phosphate (R01570, EC 2.4.2.4). Catalysed by thymidine phosphorylase: CEW89_18450, CEW89_20355.
  dTTP => dTMP. dTTP + H2O <=> dTMP + Diphosphate (R11323, EC 3.6.1.9). Catalysed by nucleoside triphosphate diphosphatase: CEW89_03125.
  UTP => UMP. UTP + H2O <=> UMP + Diphosphate (R00662, EC 3.6.1.9). Catalysed by nucleoside triphosphate diphosphatase: CEW89_03125.
  CTP => CMP. CTP + H2O <=> CMP + Diphosphate (R00515, EC 3.6.1.9). Catalysed by nucleoside triphosphate diphosphatase: CEW89_03125.
  Cytosine => Uracil. Cytosine + H2O <=> Uracil + Ammonia (R00974, EC 3.5.4.1). Catalysed by cytosine/creatinine deaminase: CEW89_00740, CEW89_02975.
  CMP => Cytidine. CMP + H2O <=> Cytidine + Orthophosphate (R00511, EC 3.1.3.5). Catalysed by 5'/3'-nucleotidase: CEW89_07340; 5'-nucleotidase / UDP-sugar diphosphatase: CEW89_18555.
  CMP <=> CDP. ATP + CMP <=> ADP + CDP (R00512, EC 2.7.4.25). Catalysed by CMP/dCMP kinase: CEW89_16860.
  dCMP => Deoxycytidine. dCMP + H2O <=> Deoxycytidine + Orthophosphate (R01664, EC 3.1.3.5, 3.1.3.89). Catalysed by 5'/3'-nucleotidase: CEW89_07340; 5'-nucleotidase: CEW89_13030; 5'-nucleotidase / UDP-sugar diphosphatase: CEW89_18555.
  dCMP <=> dCDP. ATP + dCMP <=> ADP + dCDP (R01665, EC 2.7.4.25). Catalysed by CMP/dCMP kinase: CEW89_16860.
  2'-Deoxy-5-hydroxymethylcytidine-5'-diphosphate => 2'-Deoxy-5-hydroxymethylcytidine-5'-triphosphate. 2'-Deoxy-5-hydroxymethylcytidine-5'-diphosphate + ATP <=> 2'-Deoxy-5-hydroxymethylcytidine-5'-triphosphate + ADP (R00139, EC 2.7.4.6). Catalysed by nucleoside-diphosphate kinase: CEW89_02860.
  Deoxycytidine => Deoxyuridine. Deoxycytidine + H2O <=> Deoxyuridine + Ammonia (R02485, EC 3.5.4.5). Catalysed by cytidine deaminase: CEW89_18445.
  dCTP => dUTP. dCTP + H2O <=> dUTP + Ammonia (R02325, EC 3.5.4.13). Catalysed by dCTP deaminase: CEW89_02680.
  Cytidine => Uridine. Cytidine + H2O <=> Uridine + Ammonia (R01878, EC 3.5.4.5). Catalysed by cytidine deaminase: CEW89_18445.
  5-Methylcytosine => Thymine. 5-Methylcytosine + H2O <=> Thymine + Ammonia (R01411, EC 3.5.4.1). Catalysed by cytosine/creatinine deaminase: CEW89_00740, CEW89_02975.
  2',3'-Cyclic UMP => 3'-UMP. 2',3'-Cyclic UMP + H2O <=> 3'-UMP (R03538, EC 3.1.4.16). Catalysed by 2',3'-cyclic-nucleotide 2'-phosphodiesterase / 3'-nucleotidase: CEW89_10720; 2',3'-cyclic-nucleotide 2'-phosphodiesterase: CEW89_19115.
  3'-UMP => Uridine. 3'-UMP + H2O <=> Uridine + Orthophosphate (R01877, EC 3.1.3.6). Catalysed by 2',3'-cyclic-nucleotide 2'-phosphodiesterase / 3'-nucleotidase: CEW89_10720; 5'/3'-nucleotidase: CEW89_07340.
  2',3'-Cyclic CMP => 3'-CMP. 2',3'-Cyclic CMP + H2O <=> 3'-CMP (R03929, EC 3.1.4.16). Catalysed by 2',3'-cyclic-nucleotide 2'-phosphodiesterase / 3'-nucleotidase: CEW89_10720; 2',3'-cyclic-nucleotide 2'-phosphodiesterase: CEW89_19115.
  3'-CMP => Cytidine. 3'-CMP + H2O <=> Cytidine + Orthophosphate (R02370, EC 3.1.3.6). Catalysed by 2',3'-cyclic-nucleotide 2'-phosphodiesterase / 3'-nucleotidase: CEW89_10720; 5'/3'-nucleotidase: CEW89_07340.

Modules complete in this genome
  Pyrimidine degradation, uracil => beta-alanine, thymine => 3-aminoisobutanoate (M00046)
  Pyrimidine ribonucleotide biosynthesis, UMP => UDP/UTP,CDP/CTP (M00052)
  Deoxyribonucleotide biosynthesis, ADP/GDP/CDP/UDP => dATP/dGTP/dCTP/dUTP (M00053)
  Pyrimidine deoxyribonucleotide biosynthesis, UDP => dTTP (M00938)
